Organism: Mus musculus
Source: Rat Genome Database disease ontology annotations
Evidence codes: ISO sequence orthology

Genes annotated directly (1):
- Vps35l (VPS35 endosomal protein sorting factor like): ISO from OMIM; ISO from ClinVar PMID:25741868

Disease: Ritscher-Schinzel Syndrome 3
Identifier: DOID:9008236
Synonyms: RTSC3; VPS35L-RELATED CONDITION
Parent terms: is a Ritscher-Schinzel syndrome
